A/V-type ATP synthase in Massilistercora timonensis Marseille-P3756

Genome GCF_900312975.1 (Clostridia); 8 of 8 orthologous groups present.

- NtpA, Archaeal/vacuolar-type H+-ATPase catalytic subunit A/Vma1 (COG1155; EC 7.1.2.2): C9996_RS06630 (WP_106789280.1, 590 aa), C9996_RS08915 (WP_106789622.1, 589 aa)
  ATP + H2O + 4 H(+)(in) = ADP + phosphate + 5 H(+)(out)
- NtpB, Archaeal/vacuolar-type H+-ATPase subunit B/Vma2 (COG1156; EC 7.1.2.2): C9996_RS06625 (WP_106789279.1, 462 aa), C9996_RS08920 (WP_106789623.1, 457 aa)
  ATP + H2O + 4 H(+)(in) = ADP + phosphate + 5 H(+)(out)
- NtpI, Archaeal/vacuolar-type H+-ATPase subunit I/STV1 (COG1269; EC 7.1.2.2): C9996_RS06650 (WP_106789284.1, 644 aa), C9996_RS08890 (WP_106789617.1, 671 aa)
  ATP + H2O + 4 H(+)(in) = ADP + phosphate + 5 H(+)(out)
- NtpE, Archaeal/vacuolar-type H+-ATPase subunit E/Vma4 (COG1390; EC 7.1.2.2): C9996_RS06635 (WP_242973581.1, 181 aa), C9996_RS08900 (WP_106789619.1, 199 aa)
  ATP + H2O + 4 H(+)(in) = ADP + phosphate + 5 H(+)(out)
- NtpD, Archaeal/vacuolar-type H+-ATPase subunit D/Vma8 (COG1394; EC 7.1.2.2): C9996_RS06620 (WP_106789278.1, 207 aa), C9996_RS08925 (WP_106789624.1, 219 aa)
  ATP + H2O + 4 H(+)(in) = ADP + phosphate + 5 H(+)(out)
- NtpF, Archaeal/vacuolar-type H+-ATPase subunit F/Vma7 (COG1436; EC 7.1.2.2): C9996_RS06640 (WP_106789282.1, 102 aa), C9996_RS08910 (WP_106789621.1, 105 aa)
  ATP + H2O + 4 H(+)(in) = ADP + phosphate + 5 H(+)(out)
- NtpC, Archaeal/vacuolar-type H+-ATPase subunit C/Vma6 (COG1527; EC 7.1.2.2): C9996_RS06655 (WP_106789285.1, 348 aa), C9996_RS08905 (WP_106789620.1, 322 aa)
  ATP + H2O + 4 H(+)(in) = ADP + phosphate + 5 H(+)(out)
- NtpH, Archaeal/vacuolar-type H+-ATPase subunit H (COG2811; EC 7.1.2.2): C9996_RS08885 (WP_106789616.1, 102 aa)
  ATP + H2O + 4 H(+)(in) = ADP + phosphate + 5 H(+)(out)
